# Riboflavin metabolism - Leptospira santarosai
KEGG pathway lst00740
Organism: Leptospira santarosai (Prokaryotes > Bacteria > Spirochaetota > Leptospira)
Derived from the reference map by orthology, which does not show that the pathway is active here.
Class: Metabolism > Metabolism of cofactors and vitamins

## Riboflavin biosynthesis, plants and bacteria, GTP => riboflavin/FMN/FAD (module M00125, partly present)
Step 1: GTP => 2,5-Diamino-6-(5-phospho-D-ribosylamino)pyrimidin-4(3H)-one. GTP + 4 H2O <=> Formate + 2,5-Diamino-6-(5-phospho-D-ribosylamino)pyrimidin-4(3H)-one + 2 Orthophosphate (R00425, EC 3.5.4.25). Catalysed by 3,4-dihydroxy 2-butanone 4-phosphate synthase / GTP cyclohydrolase II: LSS_13839.
Step 2: 2,5-Diamino-6-(5-phospho-D-ribosylamino)pyrimidin-4(3H)-one => 5-Amino-6-(5'-phosphoribosylamino)uracil. 2,5-Diamino-6-(5-phospho-D-ribosylamino)pyrimidin-4(3H)-one + H2O <=> 5-Amino-6-(5'-phosphoribosylamino)uracil + Ammonia (R03459, EC 3.5.4.26). Catalysed by diaminohydroxyphosphoribosylaminopyrimidine deaminase / 5-amino-6-(5-phosphoribosylamino)uracil reductase: LSS_13829.
Step 3: 5-Amino-6-(5'-phosphoribosylamino)uracil => 5-Amino-6-(5'-phospho-D-ribitylamino)uracil. 5-Amino-6-(5'-phospho-D-ribitylamino)uracil + NADP+ <=> 5-Amino-6-(5'-phosphoribosylamino)uracil + NADPH + H+ (R03458, EC 1.1.1.193). Catalysed by diaminohydroxyphosphoribosylaminopyrimidine deaminase / 5-amino-6-(5-phosphoribosylamino)uracil reductase: LSS_13829.
Step 4: 5-Amino-6-(5'-phospho-D-ribitylamino)uracil => 5-Amino-6-(1-D-ribitylamino)uracil. Reaction R07280. No gene is listed for this step.
Step 5: New starting compound: D-Ribulose 5-phosphate => L-3,4-Dihydroxybutan-2-one 4-phosphate. D-Ribulose 5-phosphate <=> L-3,4-Dihydroxybutan-2-one 4-phosphate + Formate (R07281, EC 4.1.99.12). Catalysed by 3,4-dihydroxy 2-butanone 4-phosphate synthase / GTP cyclohydrolase II: LSS_13839.
Step 6: 5-Amino-6-(1-D-ribitylamino)uracil + L-3,4-Dihydroxybutan-2-one 4-phosphate => 6,7-Dimethyl-8-(D-ribityl)lumazine. 5-Amino-6-(1-D-ribitylamino)uracil + L-3,4-Dihydroxybutan-2-one 4-phosphate <=> 6,7-Dimethyl-8-(D-ribityl)lumazine + 2 H2O + Orthophosphate (R04457, EC 2.5.1.78). Catalysed by 6,7-dimethyl-8-ribityllumazine synthase: ribH (LSS_03624).
Step 7: 6,7-Dimethyl-8-(D-ribityl)lumazine => Riboflavin. 2 6,7-Dimethyl-8-(D-ribityl)lumazine <=> Riboflavin + 5-Amino-6-(1-D-ribitylamino)uracil (R00066, EC 2.5.1.9). Catalysed by riboflavin synthase: LSS_13834.
Step 8: Riboflavin => FMN. ATP + Riboflavin <=> ADP + FMN (R00549, EC 2.7.1.26). Catalysed by riboflavin kinase / FMN adenylyltransferase: LSS_07044.
Step 9: FMN => FAD. ATP + FMN <=> Diphosphate + FAD (R00161, EC 2.7.7.2). Catalysed by riboflavin kinase / FMN adenylyltransferase: LSS_07044.

## Further reactions
- 2,5-Diamino-6-(5-phospho-D-ribosylamino)pyrimidin-4(3H)-one => 2,5-Diamino-6-(5-phospho-D-ribitylamino)pyrimidin-4(3H)-one. 2,5-Diamino-6-(5-phospho-D-ribosylamino)pyrimidin-4(3H)-one + NADH + H+ <=> 2,5-Diamino-6-(5-phospho-D-ribitylamino)pyrimidin-4(3H)-one + NAD+ (R09375, EC 1.1.1.302). Catalysed by 2,5-diamino-6-(ribosylamino)-4(3H)-pyrimidinone 5'-phosphate reductase: LSS_10208.
- 2,5-Diamino-6-(5-phospho-D-ribosylamino)pyrimidin-4(3H)-one => 2,5-Diamino-6-(5-phospho-D-ribitylamino)pyrimidin-4(3H)-one. 2,5-Diamino-6-(5-phospho-D-ribosylamino)pyrimidin-4(3H)-one + NADPH + H+ <=> 2,5-Diamino-6-(5-phospho-D-ribitylamino)pyrimidin-4(3H)-one + NADP+ (R09376, EC 1.1.1.302). Catalysed by 2,5-diamino-6-(ribosylamino)-4(3H)-pyrimidinone 5'-phosphate reductase: LSS_10208.
- Dimethylallyl phosphate + Reduced FMN => Prenylated FMNH2. Dimethylallyl phosphate + Reduced FMN <=> Prenylated FMNH2 + Orthophosphate (R11225, EC 2.5.1.129). Catalysed by flavin prenyltransferase: LSS_16626.
- Prenol => Dimethylallyl phosphate. Prenol + ATP <=> Dimethylallyl phosphate + ADP (R12897, EC 2.7.1.-). Catalysed by hydroxyethylthiazole kinase: LSS_17510.
